EMBL GEMs Alistipes inops 627: Lipopolysaccharide Biosynthesis / Recycling
Organism: Alistipes inops 627
15 reactions and 11 genes.
The model file names no subsystems; reactions are grouped by the subsystem or pathway that their identifiers have in BiGG, VMH, KEGG or MetaCyc, so a group may be only a fragment of its pathway.

1. 3-deoxy -D-manno-octulosonic -acid 8-phosphate synthase (KDOPS), EC 2.5.1.55
   D-Arabinose 5-phosphate + H2O + Phosphoenolpyruvate → 3-Deoxy-D-manno-octulosonate 8-phosphate + Phosphate  (cytosol)
   Genes: WP_022063474.1

2. 3-deoxy-manno-octulosonate-8-phosphatase (KDOPP), EC 3.1.3.45
   H2O + 3-Deoxy-D-manno-octulosonate 8-phosphate → 3-Deoxy-D-manno-2-octulosonate + Phosphate  (cytosol)
   Genes: WP_022064174.1

3. 3-deoxy-manno-octulosonate cytidylyltransferase (KDOCT2), EC 2.7.7.38
   CTP + 3-Deoxy-D-manno-2-octulosonate → CMP-3-deoxy-D-manno-octulosonate + Diphosphate  (cytosol)
   Genes: WP_035473133.1

4. 3-deoxy-D-manno-octulosonic acid transferase (MOAT), EC 2.4.99.12
   CMP-3-deoxy-D-manno-octulosonate + 2,3,2'3'-Tetrakis(beta-hydroxymyristoyl)-D-glucosaminyl-1,6-beta-D-glucosamine 1,4'-bisphosphate → CMP + H+ + KDO-lipid IV(A)  (cytosol)
   Genes: WP_035473952.1

5. 3-deoxy-D-manno-octulosonic acid transferase (MOAT2), EC 2.4.99.13
   CMP-3-deoxy-D-manno-octulosonate + KDO-lipid IV(A) → CMP + H+ + KDO(2)-lipid IV(A)  (cytosol)
   Genes: WP_035473952.1

6. Galactosyltransferase LPS O antigen biosynthesis (OGLT)
   Undecaprenyl phosphate + UDPgalactose → UMP + Undecaprenyl-diphosphate-galactose  (cytosol)

7. Rhamnosyl transferase LPS O antigen biosynthesis (ORLT)
   DTDP-L-rhamnose + Undecaprenyl-diphosphate-galactose → DTDP + H+ + Undecaprenyl-diphosphate-galactose-rhamnose  (cytosol)

8. Mannosyl transferase LPS O antigen biosynthesis (OMLT)
   GDP-D-mannose + Undecaprenyl-diphosphate-galactose-rhamnose → GDP + H+ + Undecaprenyl-diphosphate-galactose-rhamnose-mannose  (cytosol)

9. Abequosyl transferase LPS O antigen biosynthesis (OALT)
   Undecaprenyl-diphosphate-galactose-rhamnose-mannose + CDP-abequose → CDP + H+ + Undecaprenyl diphosphate galactose-rhamnose-mannose-abequose  (cytosol)

10. UDP-N-acetylglucosamine acyltransferase (UAGAAT), EC 2.3.1.129
   (R)-3-Hydroxytetradecanoyl-[acyl-carrier protein] + UDP-N-acetyl-D-glucosamine ⇌ Acyl carrier protein + UDP-3-O-(3-hydroxytetradecanoyl)-N-acetylglucosamine  (cytosol)
   Genes: WP_022064328.1 or (WP_022063314.1 and WP_022064328.1)

11. UDP-3-O-acetylglucosamine deacetylase (UHGADA), EC 3.5.1.108
   H2O + UDP-3-O-(3-hydroxytetradecanoyl)-N-acetylglucosamine → Acetate + UDP-3-O-(3-hydroxytetradecanoyl)-D-glucosamine  (cytosol)
   Genes: WP_022064327.1

12. UDP-3-O-(3-hydroxymyristoyl)glucosamine acyltransferase (U23GAAT), EC 2.3.1.191
   (R)-3-Hydroxytetradecanoyl-[acyl-carrier protein] + UDP-3-O-(3-hydroxytetradecanoyl)-D-glucosamine → Acyl carrier protein + H+ + UDP-2,3-bis(3-hydroxytetradecanoyl)glucosamine  (cytosol)
   Genes: WP_022064087.1

13. Lipid A disaccaride synthase (LPADSS), EC 2.4.1.182
   2,3-Bis(3-hydroxytetradecanoyl)-beta-D-glucosaminyl 1-phosphate + UDP-2,3-bis(3-hydroxytetradecanoyl)glucosamine → H+ + Lipid A Disaccharide + UDP  (cytosol)
   Genes: WP_022064297.1

14. Tetraacyldisaccharide 4'kinase (TDSK), EC 2.7.1.130
   ATP + Lipid A Disaccharide → ADP + H+ + 2,3,2'3'-Tetrakis(beta-hydroxymyristoyl)-D-glucosaminyl-1,6-beta-D-glucosamine 1,4'-bisphosphate  (cytosol)
   Genes: WP_022063992.1

15. UDP-sugar hydrolase (USHD), EC 3.6.1.54
   H2O + UDP-2,3-bis(3-hydroxytetradecanoyl)glucosamine → 2 H+ + 2,3-Bis(3-hydroxytetradecanoyl)-beta-D-glucosaminyl 1-phosphate + UMP  (cytosol)
   Genes: WP_022063491.1

Genes: WP_035473133.1, WP_022064174.1, WP_022063474.1, WP_022064297.1, WP_035473952.1, WP_022063992.1, WP_022064087.1, WP_022064328.1, WP_022063314.1, WP_022064327.1, WP_022063491.1